EMBL GEMs Gorillibacterium massiliense G5: genome-scale metabolic model of Gorillibacterium massiliense G5
Built automatically with CarveMe from the RefSeq genome (Machado et al. 2018, PMID 30192979).

The model has 1541 reactions, 1137 metabolites and 842 genes. Metabolites by compartment: cytosol 797, extracellular space 184, periplasm 156.
The model file names no subsystems; reactions are grouped by the subsystem or pathway that their identifiers have in BiGG, VMH, KEGG or MetaCyc, so a group may be only a fragment of its pathway.

Subsystems (reactions, genes):
- Exchange and demand reactions: 186, 0
- Cofactor and Prosthetic Group Biosynthesis: 114, 109
- Glycerophospholipid metabolism: 111, 16
- Cell Envelope Biosynthesis: 111, 54
- Nucleotide Salvage Pathway: 99, 56
- Transport: 90, 111
- Transport, Inner Membrane: 86, 46
- Alternate Carbon Metabolism: 81, 88
- Transport, Outer Membrane Porin: 63, 2
- Membrane Lipid Metabolism: 39, 14
- Transport, extracellular: 31, 16
- Inorganic Ion Transport and Metabolism: 24, 16
- Purine and Pyrimidine Biosynthesis: 23, 19
- Tyrosine, Tryptophan, and Phenylalanine Metabolism: 20, 26
- Reactions with no subsystem: 20, 18
- Valine, leucine, and isoleucine metabolism: 19, 15
- Amino acids and related molecules: 19, 16
- Glycolysis / Gluconeogenesis: 19, 30
- Arginine and proline metabolism: 15, 20
- Methionine Metabolism: 15, 9
- Transport, Outer Membrane: 14, 2
- Threonine and Lysine Metabolism: 14, 19
- Cysteine Metabolism: 13, 15
- Carbohydrates and related molecules: 11, 12
- Pentose phosphate pathway: 11, 12
- Oxidative Phosphorylation: 11, 21
- Amino Acid Metabolism: 10, 8
- Murein Recycling: 10, 13
- Citric Acid Cycle: 10, 12
- Folate Metabolism: 10, 8
- Nucleotides and nucleic acids: 9, 7
- Nitrogen metabolism: 9, 4
- Glycine and Serine Metabolism: 9, 9
- Histidine metabolism: 9, 12
- Pyruvate metabolism: 7, 6
- Valine, leucine and isoleucine degradation: 7, 6
- Mannan Metabolism: 7, 3
- PHAs Metabolism: 6, 1
- Lipids: 6, 3
- Alanine and Aspartate Metabolism: 6, 11
- Methylglyoxal Metabolism: 6, 7
- Xylan Metabolism: 6, 5
- 4 hydroxyphenylacetate catabolism: 5, 1
- Aromatic Compounds Degradation, B Ketoadipate pathway: 5, 2
- Vitamins and Cofactor Biosynthesis: 5, 6
- Energy Metabolism: 5, 3
- Glucan Metabolism: 5, 4
- Murein Biosynthesis: 5, 3
- Nucleotide Metabolism: 4, 4
- Pyrimidine metabolism: 4, 3
- Fructose and mannose metabolism: 4, 4
- Galactose metabolism: 4, 2
- NAD Metabolism: 4, 4
- Tyrosine metabolism: 3, 1
- Butanoate metabolism: 3, 2
- Sulfur metabolism: 3, 2
- Starch and sucrose metabolism: 3, 4
- Pyrimidine catabolism: 3, 2
- Fatty acid activation: 3, 2
- Membrane Metabolism: 3, 2
- Membrane bioenergetics: 3, 6
- Anaplerotic Reactions: 3, 4
- Fatty Acid Degradation: 2, 3
- Nucleotides: 2, 2
- Thiamine metabolism: 2, 0
- Glycerolipid metabolism: 2, 4
- ATP-driven transport: 2, 8
- Fatty acid synthesis: 2, 0
- Aromatic Compounds Degradation, Toluene Pathway: 2, 1
- Cellulose Metabolism: 2, 2
- Fatty Acid Metabolism: 2, 0
- Folate biosynthesis: 2, 2
- Riboflavin metabolism: 2, 3
- Phosphate and sulfur: 2, 2
- Respiratory chain: 2, 1
- Glutamate metabolism: 2, 3
- Calvin cycle/Pentose phosphate pathway: 2, 2
- Purine metabolism: 2, 2
- Laminarine Metabolism: 2, 3
- Biomass and maintenance functions: 2, 3
- TCA cycle: 2, 4
- Gluconeogenesis: 2, 0
- Respiration: 2, 2
- Glycine, serine, alanine, and threonine metabolism: 2, 1
- Carbohydrate Metabolism: 1, 0
- Vitamins & Cofactor Biosynthesis: 1, 2
- Propanoate metabolism: 1, 1
- Purine metabolism (De novo): 1, 2
- Alternate Carbon and Nitrogen source, Amines and Polyamines Metabolism: 1, 1
- UTP/CTP de novo Synthesis: 1, 1
- Glycine, serine and threonine metabolism: 1, 2
- One carbon pool by folate: 1, 1
- Glyoxylate Metabolism: 1, 1
- Glutathione metabolism: 1, 2
- Nitrite metabolism: 1, 1
- Central Metabolism: 1, 4
- Inositol phosphate metabolism: 1, 0
- 1 2 Propanediol Catabolism: 1, 1
- Inositol Metabolism: 1, 1
- Nicotinate and nicotinamide metabolism: 1, 1
- Nitrate Reduction Pathway: 1, 0
- Photorespiration/Glyoxylate Degredation: 1, 1
- Starch metabolism: 1, 1
- Vitamin B6 metabolism: 1, 1
- Raffinose Metabolism: 1, 1
- Alternate Carbon source: 1, 1
- Carbon fixation: 1, 0
- PEP-dependent transporter: 1, 0
- Secondary transporters: 1, 0
- Glycogen and sucrose metabolism: 1, 1
- Alanine, aspartate and glutamate metabolism: 1, 1
- Glyoxylate and dicarboxylate metabolism: 1, 1
- Oxidoreduction of electron transfer metabolites: 1, 0
- FUM transport: 1, 0
- Lipopolysaccharide biosynthesis: 1, 1
- Cofactor and Prosthetic Group Metabolism: 1, 4
- Tryptophan metabolism: 1, 4
- Aminosugar metabolism: 1, 1

Biomass reaction Biomass reaction: 0.000215957 10-Formyltetrahydrofolate + 0.497466 L-Alanine + 0.000215957 S-Adenosyl-L-methionine + 0.286451 L-Arginine + 0.233442 L-Asparagine + 0.233442 L-Aspartate + 52.4155 ATP + 0.00504062 Calcium + 0.00504062 Chloride + 0.000557809 Coenzyme A + 9.68419e-05 Co2+ + 0.129292 CTP + 0.000686609 Cu2+ + 0.0886878 L-Cysteine + 0.0253397 DATP + 0.0261638 DCTP + 0.0261638 DGTP + 0.0253397 DTTP + 0.000215957 Flavin adenine dinucleotide oxidized + 0.00650293 Fe2+ + 0.00756142 Fe3+ + 0.254849 L-Glutamine + 0.254849 L-Glutamate + 0.59329 Glycine + 0.208303 GTP + 47.0666 H2O + 0.0917461 L-Histidine + 0.281354 L-Isoleucine + 0.189029 Potassium + 0.436303 L-Leucine + 0.332324 L-Lysine + 0.148832 L-Methionine + 0.00840103 Magnesium + 0.000215957 5,10-Methylenetetrahydrofolate + 0.000669178 Mn2+ + 9.68419e-05 Menaquinol 8 + 0.00177318 Nicotinamide adenine dinucleotide + 0.000432883 Nicotinamide adenine dinucleotide phosphate + 0.179414 L-Phenylalanine + 0.214074 L-Proline + 0.000215957 Pyridoxal 5'-phosphate + 0.000215957 Riboflavin + 0.208977 L-Serine + 0.004201 Sulfate + 0.000215957 5,6,7,8-Tetrahydrofolate + 0.000215957 Thiamine diphosphate + 0.245675 L-Threonine + 0.0550478 L-Tryptophan + 0.133541 L-Tyrosine + 0.0968419 Undecaprenyl-diphospho-N-acetylmuramoyl-(N-acetylglucosamine)-L-ala-D-glu-meso-2,6-diaminopimeloyl-D-ala-D-ala + 0.139553 UTP + 0.409798 L-Valine + 0.000330231 Zinc => 52.2462 ADP + 52.2462 H+ + 52.242 Phosphate + 0.749462 Diphosphate